Nucleotide Metabolism in Rhodothermus profundi DSM 22212
Subsystem of EMBL GEMs Rhodothermus profundi DSM 22212, a genome-scale metabolic model of Rhodothermus profundi DSM 22212. It holds 3 reactions and 3 genes.
The model file names no subsystems; reactions are grouped by the subsystem or pathway that their identifiers have in BiGG, VMH, KEGG or MetaCyc, so a group may be only a fragment of its pathway.

reaction | equation | compartment | EC | gene rule | PMID
ADK2: Adenylate kinase (Inorganic triphosphate) | AMP + Inorganic triphosphate <=> ADP + Diphosphate | cytosol | 2.7.4.3 | WP_072714285.1 | -
CTPS1: CTP synthase  NH3 | ATP + Ammonium + UTP => ADP + CTP + 2 H+ + Phosphate | cytosol | 6.3.4.2 | WP_072714689.1 | -
MCSNAH: 5-Methylcytosine aminohydrolase | H+ + H2O + 5-Methylcytosine <=> Ammonium + Thymine | cytosol | 3.5.4.1 | WP_072715617.1 | -